# Quorum sensing - Flavobacterium pallidum
KEGG pathway fpal02024
Organism: Flavobacterium pallidum (Prokaryotes > Bacteria > Bacteroidota > Flavobacterium)
Projected from a reference pathway through KEGG orthologs, so not all of it need apply to this organism.
Class: Cellular Processes > Cellular community - prokaryotes

Quorum sensing (QS) is a regulatory system that allows bacteria to share information about cell density and adjust gene expression accordingly. All QS bacteria produce and release chemical signal molecules called autoinducers (AIs) that increase in concentration as a function of cell density. The most commonly studied AIs belong to one of the following three categories: acylated homoserine lactones, also referred to as AI-1, used by Gram-negative bacteria; peptide signals, used by Gram-positive bacteria; and AI-2, used by both Gram-negative and Gram-positive bacteria. QS can be divided into at least 4 steps: production of AIs by the bacterial cell; release of AIs, either actively or passively, into the surrounding environment; recognition of AIs by specific receptors; and leading to changes in gene regulation once they exceed a threshold concentration. The processes controlled by QS include virulence, competence, conjugation, antibiotic production, motility, sporulation, and biofilm formation.

Genes:
  HYN49_09395: aminodeoxychorismate/anthranilate synthase component II [K01658; EC 4.1.3.27]
  HYN49_10795: DNA-binding response regulator [K07667]
  HYN49_00140: hypothetical protein [K20276]
  HYN49_00135: hypothetical protein [K20276]
  HYN49_00170: hypothetical protein [K20276]
  HYN49_01870: hypothetical protein [K20276]
  HYN49_07395: hypothetical protein [K20276]
  HYN49_07615: hypothetical protein [K20276]
  HYN49_09240: gliding motility protein [K20276]
  HYN49_09975: long-chain fatty acid--CoA ligase [K01897; EC 6.2.1.3]
  ribD (HYN49_15045): bifunctional diaminohydroxyphosphoribosylaminopyrimidine deaminase/5-amino-6-(5-phosphoribosylamino)uracil reductase RibD [K11752; EC 3.5.4.26, 1.1.1.193]
  HYN49_06470: RND transporter [K18139]
  HYN49_14825: ABC transporter substrate-binding protein [K02035]
  HYN49_10220: ABC transporter permease [K02033]
  HYN49_05915: peptide transporter [K02034]
  HYN49_03380: ABC transporter ATP-binding protein [K02031]
  HYN49_09515: membrane protein insertase YidC [K03217]
  HYN49_14420: protein translocase subunit SecDF [K12257]
  secE (HYN49_06700): preprotein translocase subunit SecE [K03073]
  secG (HYN49_01185): preprotein translocase subunit SecG [K03075]
  HYN49_00525: preprotein translocase subunit SecY [K03076]
  yajC (HYN49_09745): preprotein translocase subunit YajC [K03210]
  HYN49_08325: preprotein translocase subunit SecA [K03070; EC 7.4.2.8]
  HYN49_08430: signal recognition particle-docking protein FtsY [K03110]
  HYN49_07440: signal recognition particle protein [K03106; EC 3.6.5.4]
